A KEGG organism pathway
Organism: Pseudoalteromonas phenolica (Prokaryotes > Bacteria > other Gammaproteobacteria > Pseudoalteromonas)
Genes are placed on KEGG's reference pathway by orthology. The organism may not use every step.

Reaction sequence 1 (genes listed for only part of it):
1) Palmitoyl-CoA => trans-Hexadec-2-enoyl-CoA. Palmitoyl-CoA + FAD <=> trans-Hexadec-2-enoyl-CoA + FADH2 (R01279, EC 1.3.99.-). Catalysed by acyl-CoA dehydrogenase: PP2015_2085, PP2015_4144.
2) trans-Hexadec-2-enoyl-CoA <=> (S)-3-Hydroxyhexadecanoyl-CoA. (S)-3-Hydroxyhexadecanoyl-CoA <=> trans-Hexadec-2-enoyl-CoA + H2O (R04738, EC 4.2.1.17). Catalysed by 3-hydroxyacyl-CoA dehydrogenase / enoyl-CoA hydratase / 3-hydroxybutyryl-CoA epimerase: PP2015_2389; 3-hydroxyacyl-CoA dehydrogenase / enoyl-CoA hydratase / 3-hydroxybutyryl-CoA epimerase / enoyl-CoA isomerase: PP2015_10.
3) (S)-3-Hydroxyhexadecanoyl-CoA <=> 3-Oxopalmitoyl-CoA. (S)-3-Hydroxyhexadecanoyl-CoA + NAD+ <=> 3-Oxopalmitoyl-CoA + NADH + H+ (R04737, EC 1.1.1.35). Catalysed by 3-hydroxyacyl-CoA dehydrogenase / enoyl-CoA hydratase / 3-hydroxybutyryl-CoA epimerase: PP2015_2389; 3-hydroxyacyl-CoA dehydrogenase / enoyl-CoA hydratase / 3-hydroxybutyryl-CoA epimerase / enoyl-CoA isomerase: PP2015_10.
4) 3-Oxopalmitoyl-CoA <=> Tetradecanoyl-CoA + Acetyl-CoA. Tetradecanoyl-CoA + Acetyl-CoA <=> CoA + 3-Oxopalmitoyl-CoA (R03991, EC 2.3.1.16). Catalysed by acetyl-CoA acyltransferase: PP2015_2390, PP2015_9.
5) Tetradecanoyl-CoA => trans-Tetradec-2-enoyl-CoA. Tetradecanoyl-CoA + FAD <=> trans-Tetradec-2-enoyl-CoA + FADH2 (R03990, EC 1.3.99.-). Catalysed by acyl-CoA dehydrogenase: PP2015_2085, PP2015_4144.
6) trans-Tetradec-2-enoyl-CoA <=> (S)-3-Hydroxytetradecanoyl-CoA. (S)-3-Hydroxytetradecanoyl-CoA <=> trans-Tetradec-2-enoyl-CoA + H2O (R04740, EC 4.2.1.17). Catalysed by 3-hydroxyacyl-CoA dehydrogenase / enoyl-CoA hydratase / 3-hydroxybutyryl-CoA epimerase: PP2015_2389; 3-hydroxyacyl-CoA dehydrogenase / enoyl-CoA hydratase / 3-hydroxybutyryl-CoA epimerase / enoyl-CoA isomerase: PP2015_10.
7) (S)-3-Hydroxytetradecanoyl-CoA <=> 3-Oxotetradecanoyl-CoA. (S)-3-Hydroxytetradecanoyl-CoA + NAD+ <=> 3-Oxotetradecanoyl-CoA + NADH (R04739, EC 1.1.1.35). Catalysed by 3-hydroxyacyl-CoA dehydrogenase / enoyl-CoA hydratase / 3-hydroxybutyryl-CoA epimerase: PP2015_2389; 3-hydroxyacyl-CoA dehydrogenase / enoyl-CoA hydratase / 3-hydroxybutyryl-CoA epimerase / enoyl-CoA isomerase: PP2015_10.
8) 3-Oxotetradecanoyl-CoA <=> Lauroyl-CoA + Acetyl-CoA. Lauroyl-CoA + Acetyl-CoA <=> CoA + 3-Oxotetradecanoyl-CoA (R03858, EC 2.3.1.16). Catalysed by acetyl-CoA acyltransferase: PP2015_2390, PP2015_9.
9) Lauroyl-CoA => 2-trans-Dodecenoyl-CoA. Lauroyl-CoA + FAD <=> 2-trans-Dodecenoyl-CoA + FADH2 (R03857, EC 1.3.99.-). Catalysed by acyl-CoA dehydrogenase: PP2015_2085, PP2015_4144.
10) 2-trans-Dodecenoyl-CoA <=> (S)-3-Hydroxydodecanoyl-CoA. (S)-3-Hydroxydodecanoyl-CoA <=> 2-trans-Dodecenoyl-CoA + H2O (R04170, EC 4.2.1.17). Catalysed by 3-hydroxyacyl-CoA dehydrogenase / enoyl-CoA hydratase / 3-hydroxybutyryl-CoA epimerase: PP2015_2389; 3-hydroxyacyl-CoA dehydrogenase / enoyl-CoA hydratase / 3-hydroxybutyryl-CoA epimerase / enoyl-CoA isomerase: PP2015_10.
11) (S)-3-Hydroxydodecanoyl-CoA <=> 3-Oxododecanoyl-CoA. (S)-3-Hydroxydodecanoyl-CoA + NAD+ <=> 3-Oxododecanoyl-CoA + NADH + H+ (R04741, EC 1.1.1.35). Catalysed by 3-hydroxyacyl-CoA dehydrogenase / enoyl-CoA hydratase / 3-hydroxybutyryl-CoA epimerase: PP2015_2389; 3-hydroxyacyl-CoA dehydrogenase / enoyl-CoA hydratase / 3-hydroxybutyryl-CoA epimerase / enoyl-CoA isomerase: PP2015_10.
12) 3-Oxododecanoyl-CoA <=> Decanoyl-CoA + Acetyl-CoA. Decanoyl-CoA + Acetyl-CoA <=> CoA + 3-Oxododecanoyl-CoA (R04742, EC 2.3.1.16). Catalysed by acetyl-CoA acyltransferase: PP2015_2390, PP2015_9.
13) Decanoyl-CoA => trans-Dec-2-enoyl-CoA. Decanoyl-CoA + FAD <=> trans-Dec-2-enoyl-CoA + FADH2 (R04754, EC 1.3.99.-). Catalysed by acyl-CoA dehydrogenase: PP2015_2085, PP2015_4144.
14) trans-Dec-2-enoyl-CoA <=> (S)-Hydroxydecanoyl-CoA. (S)-Hydroxydecanoyl-CoA <=> trans-Dec-2-enoyl-CoA + H2O (R04744, EC 4.2.1.17). Catalysed by 3-hydroxyacyl-CoA dehydrogenase / enoyl-CoA hydratase / 3-hydroxybutyryl-CoA epimerase: PP2015_2389; 3-hydroxyacyl-CoA dehydrogenase / enoyl-CoA hydratase / 3-hydroxybutyryl-CoA epimerase / enoyl-CoA isomerase: PP2015_10.
15) (S)-Hydroxydecanoyl-CoA <=> 3-Oxodecanoyl-CoA. Reaction R04743. No gene is listed for this step.
16) 3-Oxodecanoyl-CoA <=> Octanoyl-CoA + Acetyl-CoA. Octanoyl-CoA + Acetyl-CoA <=> CoA + 3-Oxodecanoyl-CoA (R03778, EC 2.3.1.16). Catalysed by acetyl-CoA acyltransferase: PP2015_2390, PP2015_9.
17) Octanoyl-CoA => trans-Oct-2-enoyl-CoA. Octanoyl-CoA + FAD <=> trans-Oct-2-enoyl-CoA + FADH2 (R03777, EC 1.3.99.-). Catalysed by acyl-CoA dehydrogenase: PP2015_2085, PP2015_4144.
18) trans-Oct-2-enoyl-CoA <=> (S)-3-Hydroxyoctanoyl-CoA. (S)-3-Hydroxyoctanoyl-CoA <=> trans-Oct-2-enoyl-CoA + H2O (R04746, EC 4.2.1.17). Catalysed by 3-hydroxyacyl-CoA dehydrogenase / enoyl-CoA hydratase / 3-hydroxybutyryl-CoA epimerase: PP2015_2389; 3-hydroxyacyl-CoA dehydrogenase / enoyl-CoA hydratase / 3-hydroxybutyryl-CoA epimerase / enoyl-CoA isomerase: PP2015_10.
19) (S)-3-Hydroxyoctanoyl-CoA <=> 3-Oxooctanoyl-CoA. (S)-3-Hydroxyoctanoyl-CoA + NAD+ <=> 3-Oxooctanoyl-CoA + NADH + H+ (R04745, EC 1.1.1.35). Catalysed by 3-hydroxyacyl-CoA dehydrogenase / enoyl-CoA hydratase / 3-hydroxybutyryl-CoA epimerase: PP2015_2389; 3-hydroxyacyl-CoA dehydrogenase / enoyl-CoA hydratase / 3-hydroxybutyryl-CoA epimerase / enoyl-CoA isomerase: PP2015_10.
20) 3-Oxooctanoyl-CoA <=> Hexanoyl-CoA + Acetyl-CoA. Hexanoyl-CoA + Acetyl-CoA <=> CoA + 3-Oxooctanoyl-CoA (R04747, EC 2.3.1.16). Catalysed by acetyl-CoA acyltransferase: PP2015_2390, PP2015_9.
21) Hexanoyl-CoA => trans-Hex-2-enoyl-CoA. Hexanoyl-CoA + FAD <=> trans-Hex-2-enoyl-CoA + FADH2 (R04751, EC 1.3.99.-). Catalysed by acyl-CoA dehydrogenase: PP2015_2085, PP2015_4144.
22) trans-Hex-2-enoyl-CoA <=> (S)-Hydroxyhexanoyl-CoA. (S)-Hydroxyhexanoyl-CoA <=> trans-Hex-2-enoyl-CoA + H2O (R04749, EC 4.2.1.17). Catalysed by 3-hydroxyacyl-CoA dehydrogenase / enoyl-CoA hydratase / 3-hydroxybutyryl-CoA epimerase: PP2015_2389; 3-hydroxyacyl-CoA dehydrogenase / enoyl-CoA hydratase / 3-hydroxybutyryl-CoA epimerase / enoyl-CoA isomerase: PP2015_10.
23) (S)-Hydroxyhexanoyl-CoA <=> 3-Oxohexanoyl-CoA. (S)-Hydroxyhexanoyl-CoA + NAD+ <=> 3-Oxohexanoyl-CoA + NADH + H+ (R04748, EC 1.1.1.35). Catalysed by 3-hydroxyacyl-CoA dehydrogenase / enoyl-CoA hydratase / 3-hydroxybutyryl-CoA epimerase: PP2015_2389; 3-hydroxyacyl-CoA dehydrogenase / enoyl-CoA hydratase / 3-hydroxybutyryl-CoA epimerase / enoyl-CoA isomerase: PP2015_10.
24) 3-Oxohexanoyl-CoA <=> Butanoyl-CoA + Acetyl-CoA. Acetyl-CoA + Butanoyl-CoA <=> CoA + 3-Oxohexanoyl-CoA (R01177, EC 2.3.1.16, 2.3.1.9). Catalysed by acetyl-CoA C-acetyltransferase: PP2015_1689; acetyl-CoA acyltransferase: PP2015_2390, PP2015_9.
25) Butanoyl-CoA => Crotonoyl-CoA. Butanoyl-CoA + FAD <=> FADH2 + Crotonoyl-CoA (R01175, EC 1.3.99.-). Catalysed by acyl-CoA dehydrogenase: PP2015_2085, PP2015_4144.
26) Crotonoyl-CoA <=> (S)-3-Hydroxybutanoyl-CoA. (S)-3-Hydroxybutanoyl-CoA <=> Crotonoyl-CoA + H2O (R03026, EC 4.2.1.17). Catalysed by 3-hydroxyacyl-CoA dehydrogenase / enoyl-CoA hydratase / 3-hydroxybutyryl-CoA epimerase: PP2015_2389; 3-hydroxyacyl-CoA dehydrogenase / enoyl-CoA hydratase / 3-hydroxybutyryl-CoA epimerase / enoyl-CoA isomerase: PP2015_10.
27) (S)-3-Hydroxybutanoyl-CoA <=> Acetoacetyl-CoA. (S)-3-Hydroxybutanoyl-CoA + NAD+ <=> Acetoacetyl-CoA + NADH + H+ (R01975, EC 1.1.1.35). Catalysed by 3-hydroxyacyl-CoA dehydrogenase / enoyl-CoA hydratase / 3-hydroxybutyryl-CoA epimerase: PP2015_2389; 3-hydroxyacyl-CoA dehydrogenase / enoyl-CoA hydratase / 3-hydroxybutyryl-CoA epimerase / enoyl-CoA isomerase: PP2015_10.
28) Acetoacetyl-CoA <=> Acetyl-CoA. 2 Acetyl-CoA <=> CoA + Acetoacetyl-CoA (R00238, EC 2.3.1.16, 2.3.1.9). Catalysed by acetyl-CoA C-acetyltransferase: PP2015_1689; acetyl-CoA acyltransferase: PP2015_2390, PP2015_9.

Further reactions:
- Hexadecanoic acid <=> Palmitoyl-CoA. ATP + Hexadecanoic acid + CoA <=> AMP + Palmitoyl-CoA + Diphosphate (R01280, EC 6.2.1.3). Catalysed by long-chain-fatty-acid---CoA ligase: PP2015_4200.
- (S)-3-Hydroxybutanoyl-CoA <=> (R)-3-Hydroxybutanoyl-CoA (R03276, EC 5.1.2.3). Catalysed by 3-hydroxyacyl-CoA dehydrogenase / enoyl-CoA hydratase / 3-hydroxybutyryl-CoA epimerase: PP2015_2389; 3-hydroxyacyl-CoA dehydrogenase / enoyl-CoA hydratase / 3-hydroxybutyryl-CoA epimerase / enoyl-CoA isomerase: PP2015_10.
- cis,cis-3,6-Dodecadienoyl-CoA <=> trans,cis-Lauro-2,6-dienoyl-CoA (R04756, EC 5.3.3.8). Catalysed by 3-hydroxyacyl-CoA dehydrogenase / enoyl-CoA hydratase / 3-hydroxybutyryl-CoA epimerase / enoyl-CoA isomerase: PP2015_10.
- Primary alcohol <=> Aldehyde. Primary alcohol + NAD+ <=> Aldehyde + NADH + H+ (R00623, EC 1.1.1.1). Catalysed by S-(hydroxymethyl)glutathione dehydrogenase / alcohol dehydrogenase: PP2015_3317; alcohol dehydrogenase, propanol-preferring: PP2015_2196; alcohol dehydrogenase: PP2015_2432.
- Oxidized rubredoxin => Reduced rubredoxin. 2 Reduced rubredoxin + NAD+ + H+ <=> 2 Oxidized rubredoxin + NADH (R02000, EC 1.18.1.3). Catalysed by 3-phenylpropionate/trans-cinnamate dioxygenase ferredoxin reductase component: PP2015_459.

Name of this pathway: Fatty acid degradation - Pseudoalteromonas phenolica
KEGG pathway pphe00071
Class: Metabolism > Lipid metabolism

Modules complete in this genome:
- beta-Oxidation, acyl-CoA synthesis (M00086)
- beta-Oxidation (M00087)
